Arginine and proline metabolism - Meleagris gallopavo (turkey)
KEGG pathway mgp00330
Organism: Meleagris gallopavo (turkey) (Eukaryotes > Animals > Birds > Galliformes)
Projected from a reference pathway through KEGG orthologs, so not all of it need apply to this organism.
Class: Metabolism > Amino acid metabolism

Proline metabolism (module M00972, complete in this genome):
(1) L-Ornithine <=> L-Glutamate 5-semialdehyde. L-Ornithine + 2-Oxoglutarate <=> L-Glutamate 5-semialdehyde + L-Glutamate (R00667, EC 2.6.1.13). Catalysed by ornithine--oxo-acid transaminase: OAT (100543058).
(2) L-Glutamate 5-semialdehyde <=> (S)-1-Pyrroline-5-carboxylate. L-Glutamate 5-semialdehyde <=> (S)-1-Pyrroline-5-carboxylate + H2O (R03314). Non-enzymatic.
(3) (S)-1-Pyrroline-5-carboxylate <=> L-Proline. L-Proline + NAD+ <=> (S)-1-Pyrroline-5-carboxylate + NADH + H+ (R01248, EC 1.5.1.2). Catalysed by pyrroline-5-carboxylate reductase: PYCR3 (100543047), PYCR1 (100545444). Alternatively: L-Proline + NADP+ <=> (S)-1-Pyrroline-5-carboxylate + NADPH + H+ (R01251, EC 1.5.1.2). Catalysed by pyrroline-5-carboxylate reductase: PYCR3, PYCR1.
(4) L-Proline => (S)-1-Pyrroline-5-carboxylate. L-Proline + Quinone <=> (S)-1-Pyrroline-5-carboxylate + Hydroquinone (R01253, EC 1.5.5.2). Catalysed by proline dehydrogenase: PRODH (100548053).

Creatine pathway (module M00047, complete in this genome):
(1) L-Arginine <=> Guanidinoacetate. L-Arginine + Glycine <=> L-Ornithine + Guanidinoacetate (R00565, EC 2.1.4.1). Catalysed by glycine amidinotransferase: GATM (100542487).
(2) Guanidinoacetate => Creatine. S-Adenosyl-L-methionine + Guanidinoacetate <=> S-Adenosyl-L-homocysteine + Creatine (R01883, EC 2.1.1.2). Catalysed by guanidinoacetate N-methyltransferase: GAMT (100544992).
(3) Creatine => Phosphocreatine. ATP + Creatine <=> ADP + Phosphocreatine (R01881, EC 2.7.3.2). Catalysed by creatine kinase: CKMT1A (100538538), CKB (100550185), 104912905, CKMT2 (104915281); creatine kinase M-type: LOC146541920 (146541920).
(4) Phosphocreatine => Creatinine. Phosphocreatine <=> Creatinine + Orthophosphate (R07420). Non-enzymatic.

Proline biosynthesis, glutamate => proline (module M00015, complete in this genome):
(1) L-Glutamate => L-Glutamyl 5-phosphate. ATP + L-Glutamate <=> ADP + L-Glutamyl 5-phosphate (R00239, EC 2.7.2.11). Catalysed by delta-1-pyrroline-5-carboxylate synthetase: ALDH18A1 (100547528).
(2) L-Glutamyl 5-phosphate => L-Glutamate 5-semialdehyde. L-Glutamate 5-semialdehyde + Orthophosphate + NADP+ <=> L-Glutamyl 5-phosphate + NADPH + H+ (R03313, EC 1.2.1.41). Catalysed by delta-1-pyrroline-5-carboxylate synthetase: ALDH18A1.
(3) L-Glutamate 5-semialdehyde <=> (S)-1-Pyrroline-5-carboxylate. L-Glutamate 5-semialdehyde <=> (S)-1-Pyrroline-5-carboxylate + H2O (R03314). Non-enzymatic.
(4) (S)-1-Pyrroline-5-carboxylate <=> L-Proline. Reaction R01251 (PYCR3, PYCR1), as in step 3 of module M00972.

Polyamine biosynthesis, arginine => ornithine => putrescine (module M00134, complete in this genome):
(1) L-Arginine => L-Ornithine. L-Arginine + H2O <=> L-Ornithine + Urea (R00551, EC 3.5.3.1). Catalysed by arginase: ARG2 (100540537).
(2) L-Ornithine => Putrescine. L-Ornithine <=> Putrescine + CO2 (R00670, EC 4.1.1.17). Catalysed by ornithine decarboxylase: ODC1 (100550892).

GABA biosynthesis, eukaryotes, putrescine => GABA (module M00135, complete in this genome):
(1) Putrescine => N-Acetylputrescine. Reaction R01156. No gene is listed for this step.
(2) N-Acetylputrescine => N4-Acetylaminobutanal. N-Acetylputrescine + H2O + Oxygen <=> N4-Acetylaminobutanal + Ammonia + Hydrogen peroxide (R04025, EC 1.4.3.4). Catalysed by monoamine oxidase: 100540209, 100540365.
(3) N4-Acetylaminobutanal => 4-Acetamidobutanoate. N4-Acetylaminobutanal + NAD+ + H2O <=> 4-Acetamidobutanoate + NADH + H+ (R05050, EC 1.2.1.3). Catalysed by aldehyde dehydrogenase (NAD+): ALDH3A2 (100547956), ALDH2 (100548356); aldehyde dehydrogenase family 9 member A1: ALDH9A1 (100546048); aldehyde dehydrogenase family 7 member A1: ALDH7A1 (104915364).
(4) 4-Acetamidobutanoate => 4-Aminobutanoate. Reaction R01987. No gene is listed for this step.

Polyamine biosynthesis, arginine => agmatine => putrescine => spermidine (module M00133, partly present):
(1) L-Arginine => Agmatine. L-Arginine <=> Agmatine + CO2 (R00566, EC 4.1.1.19). Catalysed by arginine decarboxylase: AZIN2 (100549542).
(2) Agmatine => Putrescine. Reaction R01157. No gene is listed for this step.
(3) New starting compound: S-Adenosyl-L-methionine => S-Adenosylmethioninamine. S-Adenosyl-L-methionine + H+ <=> S-Adenosylmethioninamine + CO2 (R00178, EC 4.1.1.50). Catalysed by S-adenosylmethionine decarboxylase: AMD1 (100542986).
(4) S-Adenosylmethioninamine + Putrescine => Spermidine. S-Adenosylmethioninamine + Putrescine <=> 5'-Methylthioadenosine + Spermidine (R01920, EC 2.5.1.16). Catalysed by spermidine synthase: SRM (100547344).

Further reactions:
- L-Glutamate 5-semialdehyde => L-Glutamate. L-Glutamate 5-semialdehyde + NADP+ + H2O <=> L-Glutamate + NADPH + H+ (R13148, EC 1.2.1.88). Catalysed by 1-pyrroline-5-carboxylate dehydrogenase: ALDH4A1 (100549949).
- L-Arginine => N(omega)-Hydroxyarginine. L-Arginine + Oxygen + NADPH + H+ <=> N(omega)-Hydroxyarginine + NADP+ + H2O (R00558, EC 1.14.13.39). Catalysed by nitric-oxide synthase, brain: NOS1 (100538441); nitric-oxide synthase, inducible: NOS2 (692136); nitric-oxide synthase, endothelial: NOS3 (100545552).
- N(omega)-Hydroxyarginine => Nitric oxide. NADPH + 2 N(omega)-Hydroxyarginine + 2 Oxygen + H+ <=> NADP+ + 2 Nitric oxide + 2 L-Citrulline + 2 H2O (R00111, EC 1.14.13.39). Catalysed by nitric-oxide synthase, brain: NOS1; nitric-oxide synthase, inducible: NOS2; nitric-oxide synthase, endothelial: NOS3.
- 4-Guanidinobutanoate <=> 4-Aminobutanoate. 4-Guanidinobutanoate + H2O <=> 4-Aminobutanoate + Urea (R01990, EC 3.5.3.7). Catalysed by taurocyamine/4-guanidinobutanoate/3-guanidinopropanoate hydrolase: AGMAT (100540815).
- 4-Aminobutanoate => 4-Guanidinobutanoate. L-Arginine + 4-Aminobutanoate <=> L-Ornithine + 4-Guanidinobutanoate (R01989, EC 2.1.4.1). Catalysed by glycine amidinotransferase: GATM.
- 4-Aminobutanoate <=> Homocarnosine. ATP + L-Histidine + 4-Aminobutanoate <=> ADP + Orthophosphate + Homocarnosine (R01991, EC 6.3.2.11). Catalysed by carnosine synthase: CARNS1 (100548525).
- 4-Aminobutanoate => Homocarnosine. Homocarnosine + H2O <=> 4-Aminobutanoate + L-Histidine (R01992, EC 3.4.13.18, 3.4.13.20). Catalysed by beta-Ala-His dipeptidase: CNDP1 (100541194); cytosolic nonspecific dipeptidase: CNDP2 (100541349).
- Putrescine => 4-Aminobutyraldehyde. Putrescine + Oxygen + H2O <=> 4-Aminobutyraldehyde + Ammonia + Hydrogen peroxide (R01151, EC 1.4.3.22). Catalysed by diamine oxidase: AOC1 (104916092).
- 4-Aminobutyraldehyde => 4-Aminobutanoate. 4-Aminobutyraldehyde + NADP+ + H2O <=> 4-Aminobutanoate + NADPH + H+ (R01986, EC 1.2.1.3). Catalysed by aldehyde dehydrogenase (NAD+): ALDH3A2, ALDH2; aldehyde dehydrogenase family 9 member A1: ALDH9A1; aldehyde dehydrogenase family 7 member A1: ALDH7A1.
- 4-Aminobutyraldehyde => 4-Aminobutanoate. 4-Aminobutyraldehyde + NAD+ + H2O <=> 4-Aminobutanoate + NADH + H+ (R02549, EC 1.2.1.3). Catalysed by aldehyde dehydrogenase (NAD+): ALDH3A2, ALDH2; aldehyde dehydrogenase family 9 member A1: ALDH9A1; aldehyde dehydrogenase family 7 member A1: ALDH7A1.
- Putrescine => N-Acetylputrescine. Acetyl-CoA + Putrescine <=> CoA + N-Acetylputrescine (R01154, EC 2.3.1.57). Catalysed by diamine N-acetyltransferase: SAT1 (100547154).
- S-Adenosylmethioninamine + Spermidine => Spermine. S-Adenosylmethioninamine + Spermidine <=> 5'-Methylthioadenosine + Spermine (R02869, EC 2.5.1.22). Catalysed by spermine synthase: SMS (100549711).
- Spermine => Spermidine. Spermine + Oxygen + H2O <=> Spermidine + 3-Aminopropanal + Hydrogen peroxide (R09076, EC 1.5.3.16). Catalysed by spermine oxidase: SMOX (100540689).
- L-Glutamate 5-semialdehyde => L-Glutamate. L-Glutamate 5-semialdehyde + NAD+ + H2O <=> L-Glutamate + NADH + H+ (R00245, EC 1.2.1.88). Catalysed by 1-pyrroline-5-carboxylate dehydrogenase: ALDH4A1.
- (S)-1-Pyrroline-5-carboxylate => L-Glutamate. (S)-1-Pyrroline-5-carboxylate + NAD+ + 2 H2O <=> L-Glutamate + NADH + H+ (R00707, EC 1.2.1.88). Catalysed by 1-pyrroline-5-carboxylate dehydrogenase: ALDH4A1.
- L-Proline => Hydroxyproline. L-Proline + 2-Oxoglutarate + Oxygen <=> Hydroxyproline + Succinate + CO2 (R01252, EC 1.14.11.2). Catalysed by prolyl 4-hydroxylase: P4HA1 (100544911), P4HA2 (100547385), P4HA3 (100550944).
- L-1-Pyrroline-3-hydroxy-5-carboxylate => Hydroxyproline. Hydroxyproline + NAD+ <=> L-1-Pyrroline-3-hydroxy-5-carboxylate + NADH + H+ (R03291, EC 1.5.1.2). Catalysed by pyrroline-5-carboxylate reductase: PYCR3, PYCR1.
- L-1-Pyrroline-3-hydroxy-5-carboxylate => Hydroxyproline. Hydroxyproline + NADP+ <=> L-1-Pyrroline-3-hydroxy-5-carboxylate + NADPH + H+ (R03293, EC 1.5.1.2). Catalysed by pyrroline-5-carboxylate reductase: PYCR3, PYCR1.
- L-4-Hydroxyglutamate semialdehyde => L-erythro-4-Hydroxyglutamate. L-erythro-4-Hydroxyglutamate + NADH + H+ <=> L-4-Hydroxyglutamate semialdehyde + NAD+ + H2O (R05051, EC 1.2.1.88). Catalysed by 1-pyrroline-5-carboxylate dehydrogenase: ALDH4A1.
- L-erythro-4-Hydroxyglutamate => (4R)-4-Hydroxy-2-oxoglutarate. L-erythro-4-Hydroxyglutamate + 2-Oxoglutarate <=> (4R)-4-Hydroxy-2-oxoglutarate + L-Glutamate (R05052, EC 2.6.1.1). Catalysed by aspartate aminotransferase, cytoplasmic: GOT1 (100546713); aspartate aminotransferase, mitochondrial: GOT2 (100547588).
- (4R)-4-Hydroxy-2-oxoglutarate => Glyoxylate + Pyruvate. (4R)-4-Hydroxy-2-oxoglutarate <=> Pyruvate + Glyoxylate (R00471, EC 4.1.3.16). Catalysed by 4-hydroxy-2-oxoglutarate aldolase: HOGA1 (100548398).
- L-1-Pyrroline-3-hydroxy-5-carboxylate => L-erythro-4-Hydroxyglutamate. L-1-Pyrroline-3-hydroxy-5-carboxylate + NAD+ + 2 H2O <=> L-erythro-4-Hydroxyglutamate + NADH + H+ (R04444, EC 1.2.1.88). Catalysed by 1-pyrroline-5-carboxylate dehydrogenase: ALDH4A1.
- L-1-Pyrroline-3-hydroxy-5-carboxylate => L-erythro-4-Hydroxyglutamate. L-1-Pyrroline-3-hydroxy-5-carboxylate + NADP+ + 2 H2O <=> L-erythro-4-Hydroxyglutamate + NADPH + H+ (R04445, EC 1.2.1.88). Catalysed by 1-pyrroline-5-carboxylate dehydrogenase: ALDH4A1.
- D-Proline => 1-Pyrroline-2-carboxylate. D-Proline + Oxygen <=> 1-Pyrroline-2-carboxylate + Hydrogen peroxide (R02894, EC 1.4.3.3). Catalysed by D-amino-acid oxidase: DAO (100538439).
- Peptide => L-Proline. Peptide + H2O <=> L-Proline + Peptide (R00135, EC 3.4.11.5). Catalysed by cytosol aminopeptidase: LAP3 (100547677).
- trans-3-Hydroxy-L-proline => 1-Pyrroline-2-carboxylate. trans-3-Hydroxy-L-proline <=> 1-Pyrroline-2-carboxylate + H2O (R04374, EC 4.2.1.77). Catalysed by trans-L-3-hydroxyproline dehydratase: L3HYPDH (104911286).

Modules complete in this genome:
- Polyamine biosynthesis, arginine => ornithine => putrescine (M00134)
- GABA biosynthesis, eukaryotes, putrescine => GABA (M00135)
- Creatine pathway (M00047)
- Proline biosynthesis, glutamate => proline (M00015)
- Proline degradation, proline => glutamate (M00970)
- Proline metabolism (M00972)
